# Lipid metabolism > glycerolipid biosynthesis > phosphatidylethanolamine > extramitochondrial phosphatidylserine decarboxylation pathway

Organism: Cenchrus purpureus
Source: MapMan bin assignment (PLAZA 5.0)

Lipid metabolism > glycerolipid biosynthesis > phosphatidylethanolamine > extramitochondrial phosphatidylserine decarboxylation pathway > phosphatidylserine decarboxylase (2):
GWHGAORA030081, GWHGAORA046295

Identifier: 5.2.4.2
Parent bin: Lipid metabolism > glycerolipid biosynthesis > phosphatidylethanolamine
Child terms with annotated genes: Lipid metabolism > glycerolipid biosynthesis > phosphatidylethanolamine > extramitochondrial phosphatidylserine decarboxylation pathway > phosphatidylserine decarboxylase (2)
